Organism: Carica papaya
Source: MapMan bin assignment (PLAZA 5.0)

Genes assigned to this bin (1):
- Cpa.g.sc57.15

MapMan bin: Protein translocation > chloroplast > thylakoid membrane Sec1 translocation system > component SecA1
Identifier: 23.1.5.1
Parent bin: Protein translocation > chloroplast > thylakoid membrane Sec1 translocation system
